A KEGG organism pathway
Organism: Nibribacter ruber (Prokaryotes > Bacteria > Bacteroidota > Nibribacter)
The steps and any description are KEGG's general ones. This genome's genes are matched to them by orthology.

## Reactions
  Cyclohexane-1-carboxylate => trans-4-Hydroxycyclohexanecarboxylate. Cyclohexane-1-carboxylate + 2 Reduced ferredoxin + Oxygen + 2 H+ <=> trans-4-Hydroxycyclohexanecarboxylate + 2 Oxidized ferredoxin + H2O (R13327, EC 1.14.15.40). Catalysed by ferredoxin, 2Fe-2S: GU926_14760.
  Catechol => 2-Hydroxymuconate semialdehyde. Catechol + Oxygen <=> 2-Hydroxymuconate semialdehyde (R00816, EC 1.13.11.2). Catalysed by catechol 2,3-dioxygenase: GU926_13355.
  2-Hydroxymuconate semialdehyde => 2-Hydroxymuconate. 2-Hydroxymuconate semialdehyde + NAD+ + H2O <=> 2-Hydroxymuconate + NADH + H+ (R02762, EC 1.2.1.85). Catalysed by aminomuconate-semialdehyde/2-hydroxymuconate-6-semialdehyde dehydrogenase: GU926_13605.
  3-Oxoadipyl-CoA => Succinyl-CoA + Acetyl-CoA. Succinyl-CoA + Acetyl-CoA <=> CoA + 3-Oxoadipyl-CoA (R00829, EC 2.3.1.16). Catalysed by acetyl-CoA acyltransferase: GU926_10235.
  3-Hydroxypimeloyl-CoA => 3-Oxopimeloyl-CoA. 3-Hydroxypimeloyl-CoA + NAD+ <=> 3-Oxopimeloyl-CoA + NADH + H+ (R05305, EC 1.1.1.35). Catalysed by 3-hydroxyacyl-CoA dehydrogenase: GU926_10240.
  3-Oxopimeloyl-CoA => Glutaryl-CoA. 3-Oxopimeloyl-CoA + CoA <=> Glutaryl-CoA + Acetyl-CoA (R05586, EC 2.3.1.16). Catalysed by acetyl-CoA acyltransferase: GU926_10235.
  Glutaryl-CoA => Crotonoyl-CoA. Glutaryl-CoA + Electron-transferring flavoprotein <=> Crotonoyl-CoA + Reduced electron-transferring flavoprotein + CO2 (R02488, EC 1.3.8.6). Catalysed by glutaryl-CoA dehydrogenase: GU926_16590.
  Crotonoyl-CoA => (S)-3-Hydroxybutanoyl-CoA. (S)-3-Hydroxybutanoyl-CoA <=> Crotonoyl-CoA + H2O (R03026, EC 4.2.1.17). Catalysed by enoyl-CoA hydratase: GU926_07510.
  (S)-3-Hydroxybutanoyl-CoA => Acetoacetyl-CoA. (S)-3-Hydroxybutanoyl-CoA + NADP+ <=> Acetoacetyl-CoA + NADPH + H+ (R01976, EC 1.1.1.157). Catalysed by 3-hydroxybutyryl-CoA dehydrogenase: GU926_02035, GU926_12510, GU926_14330.
  Acetoacetyl-CoA => Acetyl-CoA. 2 Acetyl-CoA <=> CoA + Acetoacetyl-CoA (R00238, EC 2.3.1.16, 2.3.1.9). Catalysed by acetyl-CoA C-acetyltransferase: GU926_04220; acetyl-CoA acyltransferase: GU926_10235.
  3-Sulfocatechol => 2-Hydroxymuconate. 3-Sulfocatechol + Oxygen + H2O <=> 2-Hydroxymuconate + Sulfite (R07795, EC 1.13.11.2). Catalysed by catechol 2,3-dioxygenase: GU926_13355.

Name of this pathway: Benzoate degradation - Nibribacter ruber
KEGG pathway nib00362
Class: Metabolism > Xenobiotics biodegradation and metabolism
